D-ribose degradation in Oreochromis aureus

Class: Carbohydrate metabolism. Proteins placed by automatic annotation (unreviewed entries).

Sub-pathway: D-ribose 5-phosphate from beta-D-ribopyranose
Step 2 of 2: ribokinase (EC 2.7.1.15). Genes: RBKS (A0A668VVP8)
  D-ribose + ATP = D-ribose 5-phosphate + ADP + H(+) [RHEA:13697]
